# Staphylococcus aureus NRS1

Carbohydrate-active enzymes of this genome, by CAZy family (locus or protein name [GenBank protein]).
Taxonomy ID: 1280
Lineage: cellular organisms; Bacteria; Bacillati; Bacillota; Bacilli; Caryophanales; Staphylococcaceae; Staphylococcus
Glycoside Hydrolases (GH) in 16 proteins; GlycosylTransferases (GT) in 22 proteins; Polysaccharide Lyases (PL) in 1 proteins; Carbohydrate Esterases (CE) in 2 proteins; Carbohydrate-Binding Modules (CBM) in 6 proteins

GH1
  RK83_004205 [AUU55476.1]
  RK83_014980 (LacG) [AUU57432.1]
GH13
  RK83_010140 [AUU56535.1]
  RK83_005360 (TreC) [AUU55688.1]
GH23
  RK83_004950 [AUU55615.1]
GH32
  RK83_014115 [AUU57280.1]
GH73
  autolysin, partial (AlT) (fragment) [AFX63248.1]
  RK83_002470 [AUU55159.1]
  RK83_013395 [AUU57144.1]
  RK83_000560 [AUU57447.1]
  RK83_008710 [AUU56266.1]
  RK83_012630 [AUU56998.1]
GH170
  RK83_003800 [AUU57475.1]
GHnc
  RK83_007510 [AUU56081.1]
  RK83_002035 [AUU55078.1]
  RK83_014455 [AUU57339.1]
GT2
  RK83_006670 [AUU55921.1]
  RK83_002005 [AUU55073.1]
  RK83_002580 (PgaC) [AUU55181.1]
  RK83_006340 [AUU55856.1]
  RK83_004160 [AUU55468.1]
GT4
  RK83_003635 [AUU55371.1]
  RK83_005940 [AUU55783.1]
  RK83_012725 (fragment) [AUU57017.1]
  RK83_003495 [AUU55343.1]
  RK83_005945 [AUU55784.1]
  RK83_010405 (BshA) [AUU56586.1]
  RK83_003650 [AUU55374.1]
  RK83_002490 (GtfA) [AUU55163.1]
GT8
  RK83_002485 (GtfB) [AUU55162.1]
GT26
  RK83_006320 [AUU55852.1]
GT28
  RK83_010620 [AUU56627.1]
  RK83_012835 [AUU57035.1]
GT51
  RK83_007985 [AUU56168.1]
  RK83_010445 [AUU56594.1]
  RK83_008945 [AUU56309.1]
GT119
  RK83_012315 [AUU56938.1]
  RK83_014385 [AUU57326.1]
PL8
  RK83_000005 [AUU54702.1]
CE4
  RK83_002590 (IcaB) [AUU55183.1]
CE9
  RK83_006655 (NagA) [AUU55918.1]
CBM50
  RK83_006965 [AUU55979.1]
  RK83_010275 [AUU56562.1]
  RK83_011570 [AUU56803.1]
  RK83_003390 (SpA) [AUU55323.1]
CBM50+CBM50
  RK83_005305 [AUU55678.1]
  RK83_006470 [AUU55882.1]